Target: MAK16
Organism: Homo sapiens
Evidence: text mining, prediction, high-throughput screens or automatic expansion of pathway diagrams; not curated as such by hand
Identifier: Q9BXY0
Protein name: Protein MAK16 homolog

Text-mined or predicted regulation:
Transcription factors without a cited paper, each regulates transcription of MAK16: CEBPA, ETS1, FOXP1, GATA3 [PAZAR, DoRothEA confidence D]; E2F4 [ARACNe-GTEx, PAZAR, DoRothEA confidence D]; ELK1 [JASPAR, ReMap, DoRothEA confidence C]; ZBTB33 [ENCODE-proximal]